Cellular respiration > oxidative phosphorylation > cytochrome c oxidase complex > accessory assembly components > metallochaperone component HCC/SCO1
Salvia bowleyana, MapMan bin assignment (PLAZA 5.0)

Identifier: 2.4.5.2.9
Parent bin: Cellular respiration > oxidative phosphorylation > cytochrome c oxidase complex > accessory assembly components

Genes assigned to this bin (2):
- SalBow4G1934
- SalBow3G0732
